Organism: Streptomyces palmae. Proteins placed by automatic annotation (unreviewed entries).

Member: tRNA (guanine(46)-N(7))-methyltransferase (EC 2.1.1.33). Genes: trmB (E4099_06990, A0A4Z0HD63)
  guanosine(46) in tRNA + S-adenosyl-L-methionine = N(7)-methylguanosine(46) in tRNA + S-adenosyl-L-homocysteine [RHEA:42708]

Pathway: N(7)-methylguanine-tRNA biosynthesis (trna modification) in Streptomyces palmae.
